# Terpenoid backbone biosynthesis - Gordonia mangrovi
KEGG pathway gmg00900
Organism: Gordonia mangrovi (Prokaryotes > Bacteria > Actinomycetota > Gordonia)
Projected from a reference pathway through KEGG orthologs, so not all of it need apply to this organism.
Class: Metabolism > Metabolism of terpenoids and polyketides

C10-C20 isoprenoid biosynthesis, bacteria (module M00364, complete in this genome)
(1) Dimethylallyl diphosphate + Isopentenyl diphosphate => Geranyl diphosphate. Dimethylallyl diphosphate + Isopentenyl diphosphate <=> Diphosphate + Geranyl diphosphate (R01658, EC 2.5.1.1). Catalysed by geranylgeranyl diphosphate synthase, type I: NWF22_00200, NWF22_11865.
(2) Geranyl diphosphate + Isopentenyl diphosphate => trans,trans-Farnesyl diphosphate. Geranyl diphosphate + Isopentenyl diphosphate <=> Diphosphate + trans,trans-Farnesyl diphosphate (R02003, EC 2.5.1.10). Catalysed by geranylgeranyl diphosphate synthase, type I: NWF22_00200, NWF22_11865.
(3) trans,trans-Farnesyl diphosphate + Isopentenyl diphosphate => Geranylgeranyl diphosphate. trans,trans-Farnesyl diphosphate + Isopentenyl diphosphate <=> Diphosphate + Geranylgeranyl diphosphate (R02061, EC 2.5.1.29). Catalysed by geranylgeranyl diphosphate synthase, type I: NWF22_00200, NWF22_11865.

C5 isoprenoid biosynthesis, non-mevalonate pathway (module M00096, partly present)
(1) D-Glyceraldehyde 3-phosphate + Pyruvate <=> 1-Deoxy-D-xylulose 5-phosphate. Pyruvate + D-Glyceraldehyde 3-phosphate <=> 1-Deoxy-D-xylulose 5-phosphate + CO2 (R05636, EC 2.2.1.7). Catalysed by 1-deoxy-D-xylulose-5-phosphate synthase: dxs (NWF22_21365).
(2) 1-Deoxy-D-xylulose 5-phosphate => 2-C-Methyl-D-erythritol 4-phosphate. 2-C-Methyl-D-erythritol 4-phosphate + NADP+ <=> 1-Deoxy-D-xylulose 5-phosphate + NADPH + H+ (R05688, EC 1.1.1.267). Catalysed by 1-deoxy-D-xylulose-5-phosphate reductoisomerase: dxr (NWF22_20665).
(3) 2-C-Methyl-D-erythritol 4-phosphate => 4-(Cytidine 5'-diphospho)-2-C-methyl-D-erythritol. Reaction R05633. No gene is listed for this step.
(4) 4-(Cytidine 5'-diphospho)-2-C-methyl-D-erythritol => 2-Phospho-4-(cytidine 5'-diphospho)-2-C-methyl-D-erythritol. 4-(Cytidine 5'-diphospho)-2-C-methyl-D-erythritol + ATP <=> 2-Phospho-4-(cytidine 5'-diphospho)-2-C-methyl-D-erythritol + ADP (R05634, EC 2.7.1.148). Catalysed by 4-diphosphocytidyl-2-C-methyl-D-erythritol kinase: NWF22_18055.
(5) 2-Phospho-4-(cytidine 5'-diphospho)-2-C-methyl-D-erythritol => 2-C-Methyl-D-erythritol 2,4-cyclodiphosphate. 2-Phospho-4-(cytidine 5'-diphospho)-2-C-methyl-D-erythritol <=> 2-C-Methyl-D-erythritol 2,4-cyclodiphosphate + CMP (R05637, EC 4.6.1.12). Catalysed by 2-C-methyl-D-erythritol 2,4-cyclodiphosphate synthase: ispF (NWF22_06115).
(6) 2-C-Methyl-D-erythritol 2,4-cyclodiphosphate => 1-Hydroxy-2-methyl-2-butenyl 4-diphosphate. 2-C-Methyl-D-erythritol 2,4-cyclodiphosphate + 2 Reduced ferredoxin <=> 1-Hydroxy-2-methyl-2-butenyl 4-diphosphate + H2O + 2 Oxidized ferredoxin (R08689, EC 1.17.7.1). Catalysed by (E)-4-hydroxy-3-methylbut-2-enyl-diphosphate synthase: ispG (NWF22_20675). Alternatively: 1-Hydroxy-2-methyl-2-butenyl 4-diphosphate + H2O + Oxidized flavodoxin <=> 2-C-Methyl-D-erythritol 2,4-cyclodiphosphate + Reduced flavodoxin (R10859, EC 1.17.7.3). Catalysed by (E)-4-hydroxy-3-methylbut-2-enyl-diphosphate synthase: ispG.
(7) 1-Hydroxy-2-methyl-2-butenyl 4-diphosphate => Isopentenyl diphosphate. 1-Hydroxy-2-methyl-2-butenyl 4-diphosphate + 2 Reduced ferredoxin + 2 H+ <=> Isopentenyl diphosphate + 2 Oxidized ferredoxin + H2O (R05884, EC 1.17.7.4). Catalysed by 4-hydroxy-3-methylbut-2-en-1-yl diphosphate reductase: NWF22_18710.
(8) Isopentenyl diphosphate <=> Dimethylallyl diphosphate (R01123, EC 5.3.3.2). Catalysed by isopentenyl-diphosphate Delta-isomerase: idi (NWF22_11835).

Further reactions
- Acetyl-CoA <=> Acetoacetyl-CoA. 2 Acetyl-CoA <=> CoA + Acetoacetyl-CoA (R00238, EC 2.3.1.9). Catalysed by acetyl-CoA C-acetyltransferase: NWF22_01705, NWF22_06355, NWF22_12735, NWF22_13110, NWF22_14700, NWF22_16125, NWF22_16515, NWF22_17185, NWF22_18450, NWF22_19805.
- Geranyl diphosphate + Isopentenyl diphosphate => 2-cis,6-trans-Farnesyl diphosphate. Geranyl diphosphate + Isopentenyl diphosphate <=> 2-cis,6-trans-Farnesyl diphosphate + Diphosphate (R08528, EC 2.5.1.68). Catalysed by short-chain Z-isoprenyl diphosphate synthase: NWF22_18610.
- 1-Hydroxy-2-methyl-2-butenyl 4-diphosphate => Dimethylallyl diphosphate. Dimethylallyl diphosphate + 2 Oxidized ferredoxin + H2O <=> 1-Hydroxy-2-methyl-2-butenyl 4-diphosphate + 2 Reduced ferredoxin + 2 H+ (R08210, EC 1.17.7.4). Catalysed by 4-hydroxy-3-methylbut-2-en-1-yl diphosphate reductase: NWF22_18710.
- trans,trans-Farnesyl diphosphate => di-trans,poly-cis-Undecaprenyl diphosphate. trans,trans-Farnesyl diphosphate + 8 Isopentenyl diphosphate <=> di-trans,poly-cis-Undecaprenyl diphosphate + 8 Diphosphate (R06447, EC 2.5.1.31). Catalysed by undecaprenyl diphosphate synthase: NWF22_00765.

Modules complete in this genome
- C10-C20 isoprenoid biosynthesis, bacteria (M00364)
- C10-C20 isoprenoid biosynthesis, archaea (M00365)
